EMBL GEMs Intestinibacillus massiliensis type strain Marseille P3216, a genome-scale metabolic model of Intestinibacillus massiliensis type strain Marseille P3216: subsystems with one or two reactions
The model file names no subsystems; reactions are grouped by the subsystem or pathway that their identifiers have in BiGG, VMH, KEGG or MetaCyc, so a group may be only a fragment of its pathway.

1. 3-oxoadipate CoA-transferase, EC 2.8.3.6
   Succinyl-CoA + 3-Oxoadipate → 3-Oxoadipyl-CoA + Succinate  (cytosol)
2. Dehydroshikimate dehydratase, EC 4.2.1.118
   3-Dehydroshikimate → H2O + 3,4-Dihydroxybenzoate  (cytosol)
   Genes: WP_087065320.1
Subsystem: Aromatic Compounds Degradation, B Ketoadipate pathway

1. 3-oxoadipyl-CoA thiolase, EC 2.3.1.174
   Coenzyme A + 3-Oxoadipyl-CoA → Acetyl-CoA + Succinyl-CoA  (cytosol)
   Genes: WP_087066494.1
Subsystem: Benzoate degradation

1. 4 carboxy 2 hydroxymuconate 6 semialdehyde dehydrogenase, EC 1.2.1.60
   H2O + Nicotinamide adenine dinucleotide + 2-Hydroxy-5-carboxymethylmuconate-Semialdehyde → 2 H+ + Nicotinamide adenine dinucleotide - reduced + 5-Carboxymethyl-2-hydroxymuconate  (cytosol)
2. 2-hydroxyhepta-2,4-diene-1,7-dioate isomerase
   2-Hydroxyhepta-2-4-dienedioate ⇌ 2-Oxohept-3-ene-1,7-dioate  (cytosol)
   Genes: WP_087064686.1
Subsystem: Tyrosine metabolism

1. Acyl-CoA dehydrogenase (butanoyl-CoA), EC 1.3.99.2
   Crotonoyl-CoA + H+ + Nicotinamide adenine dinucleotide - reduced → Butanoyl-CoA + Nicotinamide adenine dinucleotide  (cytosol)
   Genes: WP_087064598.1
2. Acyl-CoA dehydrogenase (hexanoyl-CoA), EC 1.3.1.44
   H+ + Trans-Hex-2-enoyl-CoA + Nicotinamide adenine dinucleotide - reduced → Hexanoyl-CoA (n-C6:0CoA) + Nicotinamide adenine dinucleotide  (cytosol)
   Genes: WP_087064598.1
Subsystem: Fatty Acid Degradation

1. Adenylate kinase (d form)
   DAMP + DATP ⇌ 2 DADP  (cytosol)
   Genes: WP_087065203.1
Subsystem: Nucleotides

1. Phosphoribosylaminoimidazole carboxylase, EC 4.1.1.21
   5-amino-1-(5-phospho-D-ribosyl)imidazole + CO2 ⇌ 5-amino-1-(5-phospho-D-ribosyl)imidazole-4-carboxylate + H+  (cytosol)
   Genes: WP_087066207.1
Subsystem: IMP Biosynthesis

1. Alcohol dehydrogenase Propanal, EC 1.1.1.202
   H+ + Nicotinamide adenine dinucleotide - reduced + Propanal ⇌ Nicotinamide adenine dinucleotide + 1-Propanol  (cytosol)
   Genes: WP_087066266.1
Subsystem: 1 2 Propanediol Catabolism

1. Adenosine 5'-phosphosulfate reductase;, EC 1.8.4.10
   Adenosine 5'-phosphosulfate + Reduced thioredoxin → AMP + 2 H+ + Sulfite + Oxidized thioredoxin  (cytosol)
2. Metanesulfonate reductase  NADPH2, EC 1.8.2.2
   3 H2O + 3 Nicotinamide adenine dinucleotide phosphate + Methanethiol ⇌ 4 H+ + Methanesulfonate + 3 Nicotinamide adenine dinucleotide phosphate - reduced  (cytosol)
Subsystem: Sulfur metabolism

1. Betaine-aldehyde dehydrogenase, EC 1.2.1.8
   Betaine aldehyde + H2O + Nicotinamide adenine dinucleotide → Glycine betaine + 2 H+ + Nicotinamide adenine dinucleotide - reduced  (cytosol)
   Genes: WP_087064618.1
Subsystem: Glycine, serine and threonine metabolism

1. Betaine-aldehyde dehydrogenase, EC 1.2.1.8
   Betaine aldehyde + H2O + Nicotinamide adenine dinucleotide phosphate → Glycine betaine + 2 H+ + Nicotinamide adenine dinucleotide phosphate - reduced  (cytosol)
   Genes: WP_087064618.1
Subsystem: Alternate Carbon and Nitrogen source, Amines and Polyamines Metabolism

1. Choline dehydrogenase, EC 1.1.1.1
   Choline + Nicotinamide adenine dinucleotide → Betaine aldehyde + H+ + Nicotinamide adenine dinucleotide - reduced  (cytosol)
   Genes: WP_087065042.1
Subsystem: Other Amino Acid Metabolism

1. DCMP deaminase, EC 3.5.4.12
   DCMP + H+ + H2O ⇌ DUMP + Ammonium  (cytosol)
   Genes: WP_087066251.1
2. Uridine kinase (ITP:Uridine), EC 2.7.1.48
   ITP + Uridine → H+ + IDP + UMP  (cytosol)
   Genes: WP_087065869.1
Subsystem: Pyrimidine metabolism

1. Deoxyguanosine kinase, EC 2.7.1.113, 2.7.1.145, 2.7.1.74
   ATP + Deoxyguanosine → ADP + DGMP + H+  (cytosol)
Subsystem: Purine metabolism

1. GTP cyclohydrolase II
   GTP + 3 H2O → Formate + 2 H+ + Diphosphate + 2 5 Diamino 6 hydroxy 4 5 phosphoribosylamino pyrimidine  (cytosol)
   Genes: WP_087065965.1
2. Diaminohydroxyphosphoribosylaminopyrimidine deaminase
   H+ + H2O + 2 5 Diamino 6 hydroxy 4 5 phosphoribosylamino pyrimidine → 5-Amino-6-(5'-phosphoribosylamino)uracil + Ammonium  (cytosol)
   Genes: WP_087065963.1
Subsystem: Riboflavin metabolism

1. Decaprenyl synthase, EC 2.5.1.91
   Farnesyl diphosphate + 7 Isopentenyl diphosphate → 7 Diphosphate + All trans Decaprenyl diphosphate  (cytosol)
   Genes: WP_087065789.1
2. Undecaprenyl-diphosphate synthase
   Isopentenyl diphosphate + All trans Decaprenyl diphosphate → Diphosphate + Undecaprenyl diphosphate  (cytosol)
   Genes: WP_087065789.1
Subsystem: Polyprenyl Metabolism

1. Fatty acid  CoA ligase  hexadecanoate, EC 6.2.1.3
   ATP + Coenzyme A + Hexadecanoate (n-C16:0) → AMP + Palmitoyl-CoA (n-C16:0CoA) + Diphosphate  (cytosol)
   Genes: WP_087064594.1
2. Fatty acid  CoA ligase  hexadecenoate
   ATP + Coenzyme A + Hexadecenoate (n-C16:1) → AMP + Hexadecenoyl-CoA (n-C16:1CoA) + Diphosphate  (cytosol)
   Genes: WP_087064594.1
Subsystem: Fatty acid activation

1. FAO10
   ATP + 9 Coenzyme A + 7 Flavin adenine dinucleotide oxidized + 8 H2O + 8 Nicotinamide adenine dinucleotide + Octadecenoate (n-C18:1) → 9 Acetyl-CoA + AMP + 7 Flavin adenine dinucleotide reduced + 8 H+ + 8 Nicotinamide adenine dinucleotide - reduced + Diphosphate  (cytosol)
Subsystem: Fatty Acid Metabolism

1. 4-aminobutyrate/glutamate antiport
   4-Aminobutanoate [cytosol] + L-Glutamate [extracellular space] ⇌ L-Glutamate [cytosol] + 4-Aminobutanoate [extracellular space]
Subsystem: Putative Transporters

1. Glycerate kinase, EC 2.7.1.31
   ATP + (R)-Glycerate → 3-Phospho-D-glycerate + ADP + H+  (cytosol)
Subsystem: Glyoxylate Metabolism

1. Glycolate oxidase, EC 1.1.3.15
   Glycolate + O2 → Glyoxylate + Hydrogen peroxide  (cytosol)
Subsystem: Glyoxylate and dicarboxylate metabolism

1. Glyoxalase I; Ni-dependent, EC 4.4.1.5
   (R)-S-Lactoylglutathione ⇌ Reduced glutathione + Methylglyoxal  (cytosol)
Subsystem: Calvin cycle/Pentose phosphate pathway

1. Hydroxylamine reductase, EC 1.7.99.1
   2 H+ + Nicotinamide adenine dinucleotide - reduced + Hydroxylamine → H2O + Nicotinamide adenine dinucleotide + Ammonium  (cytosol)
   Genes: WP_087064709.1
Subsystem: Nitrite metabolism

1. Isocitrate dehydrogenase (NAD), EC 1.1.1.41
   Isocitrate + Nicotinamide adenine dinucleotide ⇌ 2-Oxoglutarate + CO2 + Nicotinamide adenine dinucleotide - reduced  (cytosol)
   Genes: WP_087064882.1
Subsystem: Citrate cycle (TCA cycle)

1. L-alanyl-gamma-L-glutamate peptidase, EC 3.4.13.18
   L-alanine-L-glutamate + H2O → L-Alanine + L-Glutamate  (cytosol)
   Genes: WP_087064265.1
Subsystem: Murein Recycling

1. Malic enzyme (NAD), EC 1.1.1.39
   L-Malate + Nicotinamide adenine dinucleotide → CO2 + Nicotinamide adenine dinucleotide - reduced + Pyruvate  (cytosol)
   Genes: WP_087066339.1
2. Malic enzyme (NADP), EC 1.1.1.40
   L-Malate + Nicotinamide adenine dinucleotide phosphate → CO2 + Nicotinamide adenine dinucleotide phosphate - reduced + Pyruvate  (cytosol)
   Genes: WP_087066339.1
Subsystem: Anaplerotic Reactions

1. Nicotinate-mononucleotide adenylyltransferase, EC 6.3.5.1
   ATP + Deamino-NAD+ + L-Glutamine + H2O → AMP + L-Glutamate + H+ + Nicotinamide adenine dinucleotide + Diphosphate  (cytosol)
   Genes: WP_087064996.1
2. Purine nucleoside phosphorylase, EC 2.4.2.1
   Phosphate + N Ribosylnicotinamide C11H15N2O5 ⇌ H+ + Nicotinamide + Alpha-D-Ribose 1-phosphate  (cytosol)
   Genes: WP_087065879.1
Subsystem: NAD Metabolism

1. NAPRTase, EC 2.4.2.11
   H+ + Nicotinate + 5-Phospho-alpha-D-ribose 1-diphosphate → Nicotinate D-ribonucleotide + Diphosphate  (cytosol)
   Genes: WP_087064933.1
Subsystem: Nicotinate and nicotinamide metabolism

1. Nucleoside-triphosphatase (ATP), EC 3.6.4.9
   ATP + H2O → ADP + H+ + Phosphate  (cytosol)
   Genes: WP_087066033.1 or WP_087066236.1 or WP_087066612.1
2. ATP maintenance requirement, EC 3.6.1.15, 3.6.1.3, 3.6.1.5
   ATP + H2O → ADP + H+ + Phosphate  (cytosol)
   Genes: none (spontaneous)
Subsystem: Biomass and maintenance functions

1. Nitrite Reductase (hydroxylamine forming)
   5 H+ + Nitrite + 2 Ferredoxin (reduced form 4:2) → H2O + 2 Ferredoxin (oxidized form 4:2) + Hydroxylamine  (cytosol)
Subsystem: Nitrate Reduction Pathway

1. Ornithine transport via ABC system, EC 3.6.3.21
   ATP [cytosol] + H2O [cytosol] + Ornithine [extracellular space] → ADP [cytosol] + H+ [cytosol] + Ornithine [cytosol] + Phosphate [cytosol]
Subsystem: ORN transport

1. Pyruvate dehydrogenase (lipoamide), EC 1.2.4.1
   H+ + Pyruvate + Lipoamide → CO2 + S-Acetyldihydrolipoamide  (cytosol)
   Genes: WP_087065705.1
2. Pyruvate dehydrogenase (dihydrolipoamide) reversible, EC 2.3.1.12
   Coenzyme A + S-Acetyldihydrolipoamide ⇌ Acetyl-CoA + Dihydrolipoamide  (cytosol)
Subsystem: Gluconeogenesis

1. Pyruvate dehydrogenase (dihydrolipoamide dehydrogenase) reversible, EC 1.8.1.4
   Nicotinamide adenine dinucleotide + Dihydrolipoamide → H+ + Nicotinamide adenine dinucleotide - reduced + Lipoamide  (cytosol)
   Genes: WP_087065705.1
Subsystem: TCA cycle

1. Polyphosphate kinase
   ATP + Diphosphate → ADP + Inorganic triphosphate  (cytosol)
   Genes: WP_087066304.1
Subsystem: Respiration

1. Phosphoribosylaminoimidazole synthetase, EC 6.3.3.1
   ATP + 2-(Formamido)-N1-(5-phospho-D-ribosyl)acetamidine → ADP + 5-amino-1-(5-phospho-D-ribosyl)imidazole + H+ + Phosphate  (cytosol)
   Genes: WP_087065597.1
Subsystem: Nucleotides and nucleic acids

1. Raffinose hydrolyzing enzyme, EC 3.2.1.26
   H2O + Raffinose → D-Fructose + Melibiose  (cytosol)
   Genes: WP_087064627.1 or WP_087066084.1
Subsystem: Raffinose Metabolism

1. Raffinose hydrolase, EC 3.2.1.26
   H2O + Raffinose → D-Fructose + Melibiose  (periplasm)
   Genes: WP_087066084.1
Subsystem: Alternate Carbon source

1. Succinyl-coA reductase (NADPH), EC 1.2.1.76
   H+ + Nicotinamide adenine dinucleotide phosphate - reduced + Succinyl-CoA ⇌ Coenzyme A + Nicotinamide adenine dinucleotide phosphate + Succinic semialdehyde  (cytosol)
   Genes: WP_087064618.1
Subsystem: Oxidoreduction of electron transfer metabolites

1. DTDP-4-dehydrorhamnose reductase, EC 1.1.1.133
   DTDP-L-rhamnose + Nicotinamide adenine dinucleotide phosphate ⇌ DTDP-4-dehydro-6-deoxy-L-mannose + H+ + Nicotinamide adenine dinucleotide phosphate - reduced  (cytosol)
Subsystem: Lipopolysaccharide biosynthesis

1. Thiaminase, EC 3.5.99.2
   H2O + Thiamin → 4-Amino-5-hydroxymethyl-2-methylpyrimidine + 4-Methyl-5-(2-hydroxyethyl)-thiazole + H+  (cytosol)
   Genes: WP_087065019.1
Subsystem: Thiamine metabolism

1. Tryptophan transaminase, EC 2.6.1.27
   2-Oxoglutarate + L-Tryptophan ⇌ L-Glutamate + Indolepyruvate  (cytosol)
   Genes: WP_087066153.1 or WP_087066194.1
Subsystem: Tryptophan metabolism

1. UDP-N-acetyl-D-glucosamine 2-epimerase (Hydrolysis), EC 5.1.3.7
   H2O + UDP-N-acetyl-D-glucosamine → N-Acetyl-D-mannosamine + H+ + UDP  (cytosol)
   Genes: WP_087066192.1
Subsystem: Aminosugar metabolism